One subsystem of EMBL GEMs Teredinibacter turnerae T7901, a genome-scale metabolic model of Teredinibacter turnerae T7901: 6 reactions and 2 genes.
The model file names no subsystems; reactions are grouped by the subsystem or pathway that their identifiers have in BiGG, VMH, KEGG or MetaCyc, so a group may be only a fragment of its pathway.

reaction | equation | compartment | EC | gene rule | PMID
Mevalonate kinase  atp | ATP + R Mevalonate -> ADP + H+ + R 5 Phosphomevalonate | cytosol | 2.7.1.36 | WP_015819381.1 | -
Phosphomevalonate kinase | ATP + R 5 Phosphomevalonate -> ADP + R 5 Diphosphomevalonate | cytosol | 2.7.4.2 | - | -
Diphosphomevalonate decarboxylase | ATP + R 5 Diphosphomevalonate -> ADP + CO2 + Isopentenyl diphosphate + Phosphate | cytosol | 4.1.1.33 | WP_015817654.1 | -
Mevalonate kinase  ctp | CTP + R Mevalonate -> CDP + H+ + R 5 Phosphomevalonate | cytosol | 2.7.1.36 | WP_015819381.1 | -
Mevalonate kinase  gtp | GTP + R Mevalonate -> GDP + H+ + R 5 Phosphomevalonate | cytosol | 2.7.1.36 | WP_015819381.1 | -
Mevalonate kinase  utp | UTP + R Mevalonate -> H+ + UDP + R 5 Phosphomevalonate | cytosol | 2.7.1.36 | WP_015819381.1 | -

Subsystem: Sterol Biosynthesis